methylerythritol phosphate pathway II

Organism: Zea mays CML69
Source: MaizeGDB_E2P2_CML69 E2P2 pathway table (computationally predicted pathway/genome database)

Steps:
1. H+ + pyruvate + D-glyceraldehyde 3-phosphate => 1-deoxy-D-xylulose 5-phosphate + CO2 (EC 2.2.1.7; DXS-RXN)
   enzyme: 1-deoxy-D-xylulose-5-phosphate synthase, encoded by Zm00020ab291960, Zm00020ab306300, Zm00020ab383160
2. 1-deoxy-D-xylulose 5-phosphate + NADPH + H+ => 2-C-methyl-D-erythritol 4-phosphate + NADP+ (EC 1.1.1.267; DXPREDISOM-RXN)
   enzyme: 1-deoxy-D-xylulose-5-phosphate reductoisomerase, encoded by Zm00020ab127530, Zm00020ab306300, Zm00020ab339090
3. H+ + 2-C-methyl-D-erythritol 4-phosphate + CTP => 4-(cytidine 5'-diphospho)-2-C-methyl-D-erythritol + diphosphate (EC 2.7.7.60; 2.7.7.60-RXN)
   enzyme: 2-C-methyl-D-erythritol 4-phosphate cytidylyltransferase, encoded by Zm00020ab146700, Zm00020ab371010
4. 4-(cytidine 5'-diphospho)-2-C-methyl-D-erythritol + ATP => H+ + 2-phospho-4-(cytidine 5'-diphospho)-2-C-methyl-D-erythritol + ADP (EC 2.7.1.148; 2.7.1.148-RXN)
   enzyme: 4-(cytidine 5'-diphospho)-2-C-methyl-D-erythritol kinase, encoded by Zm00020ab151920
5. 2-phospho-4-(cytidine 5'-diphospho)-2-C-methyl-D-erythritol => 2-C-methyl-D-erythritol-2,4-cyclodiphosphate + CMP (EC 4.6.1.12; RXN0-302)
   enzyme: 2-C-methyl-D-erythritol 2,4-cyclodiphosphate synthase, encoded by Zm00020ab031180, Zm00020ab189590, Zm00020ab253980
6. 2-C-methyl-D-erythritol-2,4-cyclodiphosphate + 2 reduced ferredoxin [iron-sulfur] cluster + H+ => (E)-4-hydroxy-3-methylbut-2-en-1-yl diphosphate + 2 oxidized ferredoxin [iron-sulfur] cluster + H2O (EC 1.17.7.1; RXN0-882)
   enzyme: (E)-4-hydroxy-3-methylbut-2-enyl-diphosphate synthase (ferredoxin), encoded by Zm00020ab249830
7. (E)-4-hydroxy-3-methylbut-2-en-1-yl diphosphate + 2 reduced ferredoxin [iron-sulfur] cluster + 2 H+ => 3-methylbut-3-en-1-yl diphosphate + 2 oxidized ferredoxin [iron-sulfur] cluster + H2O (EC 1.17.7.4; ISPH2-RXN)
   no enzyme is linked to this step in the database
8. 3-methylbut-3-en-1-yl diphosphate <=> prenyl diphosphate (EC 5.3.3.2; IPPISOM-RXN)
   enzyme: isopentenyl-diphosphate Delta-isomerase, encoded by Zm00020ab194990, Zm00020ab292230, Zm00020ab328080, Zm00020ab354180
9. (E)-4-hydroxy-3-methylbut-2-en-1-yl diphosphate + 2 reduced ferredoxin [iron-sulfur] cluster + 2 H+ => prenyl diphosphate + 2 oxidized ferredoxin [iron-sulfur] cluster + H2O (EC 1.17.7.4; RXN0-884)
   enzyme: 4-hydroxy-3-methylbut-2-enyl diphosphate reductase, encoded by Zm00020ab056790
   follows step 6

Genes (17): Zm00020ab291960, Zm00020ab306300, Zm00020ab383160, Zm00020ab127530, Zm00020ab339090, Zm00020ab146700, Zm00020ab371010, Zm00020ab151920, Zm00020ab031180, Zm00020ab189590, Zm00020ab253980, Zm00020ab249830, Zm00020ab194990, Zm00020ab292230, Zm00020ab328080, Zm00020ab354180, Zm00020ab056790

Identifier: PWY-7560
Synonyms: nonmevalonate isopentenyl diphosphate biosynthesis; methylerythritol phosphate degradation; MEP degradation; deoxyxylulose phosphate pathway; DOXP pathway; Rohmer pathway; isopentenyl diphosphate biosynthesis -- mevalonate-independent; nonmevalonate isoprenoid pathway; MEP pathway
Pathway class: Methylerythritol Phosphate Pathways
Linked pathways: pyruvate -> Glycolysis; D-glyceraldehyde 3-phosphate -> Glycolysis; 3-methylbut-3-en-1-yl diphosphate -> geranyl diphosphate biosynthesis -> Polyprenyl Biosynthesis
Evidence in the reference record: computational

Summary (from the reference record of this pathway):
General Background The biosynthesis of isopentenyl diphosphate (IPP) can occur via two distinct routes: the mevalonate pathway I (MVA pathway) and the methylerythritol phosphate pathway I (MEP pathway, this pathway) [PMID 11078528]. In the former, IPP is synthesized from the condensation of three acetyl-CoA molecules; in the MEP pathway IPP is synthesized via the condensation of pyruvate and D-glyceraldehyde 3-phosphate. For many years, the MVA pathway was considered to be the sole source of IPP in all living organisms. However, several inconsistencies led to the discovery of the MEP pathway in bacteria and plants. In plants the MVA pathway is located in the cytosol whilst the MEP pathway is found in plastids. The MEP pathway is present in most eubacteria, unicellular green algae, the chloroplasts of phototrophic organisms and some unicellular eukaryotes related to photosynthetic phyla, such as the Plasmodium parasites [PMID 15473867]. About This Pathway Isopentenyl diphosphate (IPP) and its isomer dimethylallyl diphosphate (DMAPP) are the fundamental units in isoprenoid biosynthesis. Both are produced from D-glyceraldehyde 3-phosphate and pyruvate via this pathway. D-glyceraldehyde-3-phosphate and pyruvate are initially combined to yield 1-deoxy-D-xylulose 5-phosphate (DOXP). DOXP is then rearranged and reduced to generate the pathway's namesake compound, 2-C-methyl-D-erythritol 4-phosphate (MEP). Interestingly, two rather different enzymes, that share no sequence homology, are able to catalyze this reaction - the DXR enzymes, and the DRL (DXR-like) enzymes [PMID 20660776]. In the third reaction MEP is converted into 4-(cytidine 5'-diphospho)-2-C-methyl-D-erythritol, which is subsequently phosphorylated at the 2 position hydroxy group, yielding 2-phospho-4-(cytidine 5'-diphospho)-2-C-methyl-D-erythritol. This product is then converted into 2-C-methyl-D-erythritol-2,4-cyclodiphosphate. Subsequently, it is reduced to generate 1-hydroxy-2-methyl-2-(E)-butenyl 4-diphosphate [PMID 12198182]. This diphosphate compound is converted by a single enzyme into a 5-6:1 ratio of IPP and DMAPP in the final step. In Escherichia coli this ratio is subsequently adjusted to 3:7 by isopentenyl diphosphate isomerase. IPP and DMAPP serve as the basic building blocks of polyisoprenoid biosynthesis. The difference between this pathway variant and the bacterial variant described in methylerythritol phosphate pathway I is the conversion of 1-hydroxy-2-methyl-2-(E)-butenyl 4-diphosphate to 2-C-methyl-D-erythritol-2,4-cyclodiphosphate. In this variant, that enzyme utilizes ferredoxin as the electron donor (EC 1.17.7.1, (E)-4-hydroxy-3-methylbut-2-enyl-diphosphate synthase (ferredoxin)), while in the other variant the enzyme utilizes flavodoxin (EC-1.17.7.b). This pathway, which is not present in humans, is involved in production of phosphate-containing antigens recognized by γ-δ T lymphocytes [PMID 11675382].
